Organism: Lactuca sativa
Source: MapMan bin assignment (PLAZA 5.0)

Component (2):
Lsat_1_v5_gn_4_125861 Lsat_1_v5_gn_6_112081

Component (2):
Lsat_1_v5_gn_2_80961, Lsat_1_v5_gn_4_155561

MapMan bin: Cytoskeleton organisation > plastid movement > WEB1-PMI2 actin filament reorganisation complex
Identifier: 20.5.7
Parent bin: Cytoskeleton organisation > plastid movement
Child terms with annotated genes: Cytoskeleton organisation > plastid movement > WEB1-PMI2 actin filament reorganisation complex > component WEB1 (2); Cytoskeleton organisation > plastid movement > WEB1-PMI2 actin filament reorganisation complex > component PMI2 (2)
